Fatty acid elongation - Bipolaris zeicola
KEGG pathway bze00062
Organism: Bipolaris zeicola (Eukaryotes > Fungi > Ascomycetes > Dothideomycetes)
Derived from the reference map by orthology, which does not show that the pathway is active here.
Class: Metabolism > Lipid metabolism

Reactions:
  (3S)-3-Hydroxyacyl-CoA <=> trans-2,3-Dehydroacyl-CoA. (3S)-3-Hydroxyacyl-CoA <=> trans-2,3-Dehydroacyl-CoA + H2O (R02685, EC 4.2.1.17). Catalysed by enoyl-CoA hydratase: COCCADRAFT_84625.
  trans-2,3-Dehydroacyl-CoA => Acyl-CoA. Acyl-CoA + NADP+ <=> trans-2,3-Dehydroacyl-CoA + NADPH + H+ (R07162, EC 1.3.1.38). Catalysed by mitochondrial enoyl-[acyl-carrier protein] reductase / trans-2-enoyl-CoA reductase: COCCADRAFT_2010.
  (S)-Hydroxyhexanoyl-CoA <=> trans-Hex-2-enoyl-CoA. (S)-Hydroxyhexanoyl-CoA <=> trans-Hex-2-enoyl-CoA + H2O (R04749, EC 4.2.1.17). Catalysed by enoyl-CoA hydratase: COCCADRAFT_84625.
  trans-Hex-2-enoyl-CoA => Hexanoyl-CoA. trans-Hex-2-enoyl-CoA + NADPH + H+ <=> Hexanoyl-CoA + NADP+ (R06985, EC 1.3.1.38). Catalysed by mitochondrial enoyl-[acyl-carrier protein] reductase / trans-2-enoyl-CoA reductase: COCCADRAFT_2010.
  (S)-3-Hydroxyoctanoyl-CoA <=> trans-Oct-2-enoyl-CoA. (S)-3-Hydroxyoctanoyl-CoA <=> trans-Oct-2-enoyl-CoA + H2O (R04746, EC 4.2.1.17). Catalysed by enoyl-CoA hydratase: COCCADRAFT_84625.
  trans-Oct-2-enoyl-CoA => Octanoyl-CoA. Octanoyl-CoA + NADP+ <=> trans-Oct-2-enoyl-CoA + NADPH + H+ (R03776, EC 1.3.1.38). Catalysed by mitochondrial enoyl-[acyl-carrier protein] reductase / trans-2-enoyl-CoA reductase: COCCADRAFT_2010.
  (S)-Hydroxydecanoyl-CoA <=> trans-Dec-2-enoyl-CoA. (S)-Hydroxydecanoyl-CoA <=> trans-Dec-2-enoyl-CoA + H2O (R04744, EC 4.2.1.17). Catalysed by enoyl-CoA hydratase: COCCADRAFT_84625.
  trans-Dec-2-enoyl-CoA => Decanoyl-CoA. Decanoyl-CoA + NADP+ <=> trans-Dec-2-enoyl-CoA + NADPH + H+ (R04753, EC 1.3.1.38). Catalysed by mitochondrial enoyl-[acyl-carrier protein] reductase / trans-2-enoyl-CoA reductase: COCCADRAFT_2010.
  (S)-3-Hydroxydodecanoyl-CoA <=> 2-trans-Dodecenoyl-CoA. (S)-3-Hydroxydodecanoyl-CoA <=> 2-trans-Dodecenoyl-CoA + H2O (R04170, EC 4.2.1.17). Catalysed by enoyl-CoA hydratase: COCCADRAFT_84625.
  2-trans-Dodecenoyl-CoA => Lauroyl-CoA. Lauroyl-CoA + NADP+ <=> 2-trans-Dodecenoyl-CoA + NADPH + H+ (R03856, EC 1.3.1.38). Catalysed by mitochondrial enoyl-[acyl-carrier protein] reductase / trans-2-enoyl-CoA reductase: COCCADRAFT_2010.
  (S)-3-Hydroxytetradecanoyl-CoA <=> trans-Tetradec-2-enoyl-CoA. (S)-3-Hydroxytetradecanoyl-CoA <=> trans-Tetradec-2-enoyl-CoA + H2O (R04740, EC 4.2.1.17). Catalysed by enoyl-CoA hydratase: COCCADRAFT_84625.
  trans-Tetradec-2-enoyl-CoA => Tetradecanoyl-CoA. Tetradecanoyl-CoA + NADP+ <=> trans-Tetradec-2-enoyl-CoA + NADPH + H+ (R03989, EC 1.3.1.38). Catalysed by mitochondrial enoyl-[acyl-carrier protein] reductase / trans-2-enoyl-CoA reductase: COCCADRAFT_2010.
  (S)-3-Hydroxyhexadecanoyl-CoA <=> trans-Hexadec-2-enoyl-CoA. (S)-3-Hydroxyhexadecanoyl-CoA <=> trans-Hexadec-2-enoyl-CoA + H2O (R04738, EC 4.2.1.17). Catalysed by enoyl-CoA hydratase: COCCADRAFT_84625.
  trans-Hexadec-2-enoyl-CoA => Palmitoyl-CoA. Palmitoyl-CoA + NADP+ <=> trans-Hexadec-2-enoyl-CoA + NADPH + H+ (R01278, EC 1.3.1.38). Catalysed by mitochondrial enoyl-[acyl-carrier protein] reductase / trans-2-enoyl-CoA reductase: COCCADRAFT_2010.
  Palmitoyl-CoA => Hexadecanoic acid. Palmitoyl-CoA + H2O <=> CoA + Hexadecanoic acid (R01274, EC 3.1.2.22). Catalysed by palmitoyl-protein thioesterase: COCCADRAFT_30136.
  Malonyl-CoA + Very-long-chain acyl-CoA => Very-long-chain 3-oxoacyl-CoA. Very-long-chain acyl-CoA + Malonyl-CoA <=> Very-long-chain 3-oxoacyl-CoA + CO2 + CoA (R10825, EC 2.3.1.199). Catalysed by fatty acid elongase 3: COCCADRAFT_23380.
  Very-long-chain 3-oxoacyl-CoA => Very-long-chain (3R)-3-hydroxyacyl-CoA. Very-long-chain (3R)-3-hydroxyacyl-CoA + NADP+ <=> Very-long-chain 3-oxoacyl-CoA + NADPH + H+ (R10826, EC 1.1.1.330). Catalysed by 17beta-estradiol 17-dehydrogenase / very-long-chain 3-oxoacyl-CoA reductase: COCCADRAFT_8511.
  Very-long-chain (3R)-3-hydroxyacyl-CoA => Very-long-chain trans-2,3-dehydroacyl-CoA. Very-long-chain (3R)-3-hydroxyacyl-CoA <=> Very-long-chain trans-2,3-dehydroacyl-CoA + H2O (R10827, EC 4.2.1.134). Catalysed by very-long-chain (3R)-3-hydroxyacyl-CoA dehydratase: COCCADRAFT_109010, COCCADRAFT_34753.
  Very-long-chain trans-2,3-dehydroacyl-CoA => Long-chain acyl-CoA. Very-long-chain acyl-CoA + NADP+ <=> Very-long-chain trans-2,3-dehydroacyl-CoA + NADPH + H+ (R10828, EC 1.3.1.93). Catalysed by very-long-chain enoyl-CoA reductase: COCCADRAFT_34894.

Modules complete in this genome:
  Fatty acid elongation in endoplasmic reticulum (M00415)
